Lateral root emergence

Organism: Gossypium raimondii
Source: Plant Reactome R-GRA-9675304; GO: lateral root development (GO:0048527)

Inferred computationally, by protein orthology, from the curated rice pathway; names of forms and residue numbers follow that pathway's proteins.

Part of: Lateral root development

Steps:

1. Expression of ARF3
Outputs: Homologues of ARF15
Compartment: nucleoplasm
Where:
  Homologues of ARF15 = any of LOC105774114, LOC105777433, LOC105768990

Members (3): LOC105768990, LOC105774114, LOC105777433